RNA processing > pre-RNA splicing > U2-type-intron-specific major spliceosome > U2 small nuclear ribonucleoprotein particle (snRNP) > pre-mRNA splicing factor (SPF30)
Arabidopsis thaliana, MapMan bin assignment (MapMan store resource 532)

Identifier: 16.1.1.2.5
Parent bin: RNA processing > pre-RNA splicing > U2-type-intron-specific major spliceosome > U2 small nuclear ribonucleoprotein particle (snRNP)

Genes assigned to this bin (1):
- AT2G02570 (nucleic acid binding/RNA binding protein)
